Chlorophyll degradation in Quercus lobata

Class: Porphyrin-containing compound metabolism. Proteins placed by automatic annotation (unreviewed entries).

Member: chlorophyllase (EC 3.1.1.14). Genes: LOC115970703 (A0A7N2N8R7)
  a chlorophyll + H2O = a chlorophyllide + phytol + H(+) [RHEA:19605]
Other members. Genes: QL05p038725 (A0A7N2R4S7)
